# Thiamine metabolism - Cryptomeria japonica (Japanese cedar)
KEGG pathway cjf00730
Organism: Cryptomeria japonica (Japanese cedar) (Eukaryotes > Plants > other Seed plants > Cypress family)
Projected from a reference pathway through KEGG orthologs, so not all of it need apply to this organism.
Class: Metabolism > Metabolism of cofactors and vitamins

Thiamine biosynthesis, plants, AIR (+ NAD+) => TMP/thiamine/TPP (module M00897, complete in this genome):
1. Glycine + NAD+ => ADP-5-ethyl-4-methylthiazole-2-carboxylate. NAD+ + Glycine + [Protein]-L-cysteine <=> ADP-5-ethyl-4-methylthiazole-2-carboxylate + Nicotinamide + [Protein]-dehydroalanine + 3 H2O (R10685, EC 2.4.2.60). Catalysed by cysteine-dependent adenosine diphosphate thiazole synthase: 131050356.
2. ADP-5-ethyl-4-methylthiazole-2-carboxylate => 2-(2-Carboxy-4-methylthiazol-5-yl)ethyl phosphate. Reaction R10711. No gene is listed for this step.
3. New starting compound: Aminoimidazole ribotide => 4-Amino-2-methyl-5-(phosphooxymethyl)pyrimidine. Aminoimidazole ribotide + S-Adenosyl-L-methionine <=> 4-Amino-2-methyl-5-(phosphooxymethyl)pyrimidine + 5'-Deoxyadenosine + L-Methionine + Formate + CO (R03472, EC 4.1.99.17). Catalysed by phosphomethylpyrimidine synthase: 131060555.
4. 4-Amino-2-methyl-5-(phosphooxymethyl)pyrimidine => 4-Amino-5-hydroxymethyl-2-methylpyrimidine diphosphate. ATP + 4-Amino-2-methyl-5-(phosphooxymethyl)pyrimidine <=> ADP + 4-Amino-5-hydroxymethyl-2-methylpyrimidine diphosphate (R04509, EC 2.7.4.7). Catalysed by hydroxymethylpyrimidine kinase / phosphomethylpyrimidine kinase / thiamine-phosphate diphosphorylase: 131060882.
5. 4-Amino-5-hydroxymethyl-2-methylpyrimidine diphosphate + 2-(2-Carboxy-4-methylthiazol-5-yl)ethyl phosphate => Thiamin monophosphate. 4-Amino-5-hydroxymethyl-2-methylpyrimidine diphosphate + 2-(2-Carboxy-4-methylthiazol-5-yl)ethyl phosphate <=> Thiamin monophosphate + Diphosphate + CO2 (R10712, EC 2.5.1.3). Catalysed by hydroxymethylpyrimidine kinase / phosphomethylpyrimidine kinase / thiamine-phosphate diphosphorylase: 131060882.
6. Thiamin monophosphate => Thiamine. Thiamin monophosphate + H2O <=> Thiamine + Orthophosphate (R02135, EC 3.1.3.100). Catalysed by ribosome biogenesis GTPase / thiamine phosphate phosphatase: 131049617; thiamine phosphate phosphatase / amino-HMP aminohydrolase: 131060890.
7. Thiamine => Thiamin diphosphate. ATP + Thiamine <=> AMP + Thiamin diphosphate (R00619, EC 2.7.6.2). Catalysed by thiamine pyrophosphokinase: 131041890.

Thiamine salvage pathway, HMP/HET => TMP (module M00899, complete in this genome):
1. 5-(2-Hydroxyethyl)-4-methylthiazole => 4-Methyl-5-(2-phosphooxyethyl)thiazole. ATP + 5-(2-Hydroxyethyl)-4-methylthiazole <=> ADP + 4-Methyl-5-(2-phosphooxyethyl)thiazole (R04448, EC 2.7.1.50). Catalysed by hydroxyethylthiazole kinase: 131053697.
2. New starting compound: 4-Amino-5-hydroxymethyl-2-methylpyrimidine => 4-Amino-2-methyl-5-(phosphooxymethyl)pyrimidine. ATP + 4-Amino-5-hydroxymethyl-2-methylpyrimidine <=> ADP + 4-Amino-2-methyl-5-(phosphooxymethyl)pyrimidine (R03471, EC 2.7.1.49). Catalysed by hydroxymethylpyrimidine kinase / phosphomethylpyrimidine kinase / thiamine-phosphate diphosphorylase: 131060882.
3. 4-Amino-2-methyl-5-(phosphooxymethyl)pyrimidine => 4-Amino-5-hydroxymethyl-2-methylpyrimidine diphosphate. Reaction R04509 (131060882), as in step 4 of module M00897.
4. 4-Amino-5-hydroxymethyl-2-methylpyrimidine diphosphate + 4-Methyl-5-(2-phosphooxyethyl)thiazole => Thiamin monophosphate. 4-Amino-5-hydroxymethyl-2-methylpyrimidine diphosphate + 4-Methyl-5-(2-phosphooxyethyl)thiazole <=> Diphosphate + Thiamin monophosphate (R03223, EC 2.5.1.3). Catalysed by hydroxymethylpyrimidine kinase / phosphomethylpyrimidine kinase / thiamine-phosphate diphosphorylase: 131060882.

Further reactions:
  Thiamin diphosphate => Thiamin monophosphate. Thiamin diphosphate + H2O <=> Thiamin monophosphate + Orthophosphate (R00615, EC 3.6.1.15, 3.6.1.-). Catalysed by nucleoside-triphosphatase: 131035237; ribosome biogenesis GTPase / thiamine phosphate phosphatase: 131049617.
  N-Formyl-4-amino-5-aminomethyl-2-methylpyrimidine => 4-Amino-5-aminomethyl-2-methylpyrimidine. N-Formyl-4-amino-5-aminomethyl-2-methylpyrimidine + H2O <=> 4-Amino-5-aminomethyl-2-methylpyrimidine + Formate (R11313, EC 3.5.1.-). Catalysed by formylaminopyrimidine deformylase / aminopyrimidine aminohydrolase: 131078686.
  4-Amino-5-aminomethyl-2-methylpyrimidine => 4-Amino-5-hydroxymethyl-2-methylpyrimidine. 4-Amino-5-aminomethyl-2-methylpyrimidine + H2O <=> 4-Amino-5-hydroxymethyl-2-methylpyrimidine + Ammonia (R09993, EC 3.5.99.-). Catalysed by formylaminopyrimidine deformylase / aminopyrimidine aminohydrolase: 131078686; thiamine phosphate phosphatase / amino-HMP aminohydrolase: 131060890.
  [Enzyme]-cysteine + L-Cysteine => [Enzyme]-S-sulfanylcysteine. [Enzyme]-cysteine + L-Cysteine <=> [Enzyme]-S-sulfanylcysteine + L-Alanine (R07460, EC 2.8.1.7). Catalysed by cysteine desulfurase: 131046342.

Modules complete in this genome:
  Thiamine biosynthesis, plants, AIR (+ NAD+) => TMP/thiamine/TPP (M00897)
  Thiamine salvage pathway, HMP/HET => TMP (M00899)
